MapMan bin: Protein homeostasis > protein quality control > smallHsp holdase chaperone activities
Species: Capsicum annuum
Database: MapMan bin assignment (PLAZA 5.0)
Identifier: 19.1.8
Parent bin: Protein homeostasis > protein quality control
Child terms with annotated genes: Protein homeostasis > protein quality control > smallHsp holdase chaperone activities > class-C-I protein (7); Protein homeostasis > protein quality control > smallHsp holdase chaperone activities > class-PX protein (1); Protein homeostasis > protein quality control > smallHsp holdase chaperone activities > class-P protein (1); Protein homeostasis > protein quality control > smallHsp holdase chaperone activities > class-ER protein (2); Protein homeostasis > protein quality control > smallHsp holdase chaperone activities > class-C-II protein (2); Protein homeostasis > protein quality control > smallHsp holdase chaperone activities > class-C-III protein (1); Protein homeostasis > protein quality control > smallHsp holdase chaperone activities > class-C-V protein (1); Protein homeostasis > protein quality control > smallHsp holdase chaperone activities > class-C-VI protein (1); Protein homeostasis > protein quality control > smallHsp holdase chaperone activities > class-C-VII protein (1); Protein homeostasis > protein quality control > smallHsp holdase chaperone activities > class-M-I protein (3); Protein homeostasis > protein quality control > smallHsp holdase chaperone activities > class-M-II protein (1)

Protein homeostasis > protein quality control > smallHsp holdase chaperone activities > class-C-I protein (7):
CAN.G606.37, CAN.G606.34, CAN.G394.87, CAN.G394.89, CAN.G394.88, CAN.G606.35, CAN.G606.36

Protein homeostasis > protein quality control > smallHsp holdase chaperone activities > class-PX protein (1):
- CAN.G525.11

Protein homeostasis > protein quality control > smallHsp holdase chaperone activities > class-P protein (1):
- CAN.G303.8

Protein homeostasis > protein quality control > smallHsp holdase chaperone activities > class-ER protein (2):
CAN.G853.6, CAN.G786.37

Protein homeostasis > protein quality control > smallHsp holdase chaperone activities > class-C-II protein (2):
CAN.G338.51 CAN.G338.52

Protein homeostasis > protein quality control > smallHsp holdase chaperone activities > class-C-III protein (1):
- CAN.G790.66

Protein homeostasis > protein quality control > smallHsp holdase chaperone activities > class-C-V protein (1):
- CAN.G569.17

Protein homeostasis > protein quality control > smallHsp holdase chaperone activities > class-C-VI protein (1):
CAN.G337.156

Protein homeostasis > protein quality control > smallHsp holdase chaperone activities > class-C-VII protein (1):
- CAN.G1218.23

Protein homeostasis > protein quality control > smallHsp holdase chaperone activities > class-M-I protein (3):
- CAN.G164.15
- CAN.G1367.3
- CAN.G1367.2

Protein homeostasis > protein quality control > smallHsp holdase chaperone activities > class-M-II protein (1):
CAN.G140.17
